CTP biosynthesis via de novo pathway in Deinococcus proteolyticus MRP

Class: Pyrimidine metabolism. Proteins placed by automatic annotation (unreviewed entries).

Sub-pathway: UDP from UMP (UMPK route)
Step 1 of 1: UMP kinase (EC 2.7.4.22). Genes: pyrH (Deipr_0370, F0RJR4)
  UMP + ATP = UDP + ADP [RHEA:24400]

Sub-pathway: CTP from UDP
Step 2 of 2: CTP synthase (glutamine hydrolyzing) (EC 6.3.4.2). Genes: pyrG (Deipr_0504, F0RKI1)
  UTP + L-glutamine + ATP + H2O = CTP + L-glutamate + ADP + phosphate + 2 H(+) [RHEA:26426]
  UTP + NH4(+) + ATP = CTP + ADP + phosphate + 2 H(+) [RHEA:16597]
  L-glutamine + H2O = L-glutamate + NH4(+) [RHEA:15889]
